Sphingolipid metabolism in Spathaspora passalidarum NRRL Y-27907

Class: Lipid metabolism. Proteins placed by automatic annotation (unreviewed entries).

Member: 3-dehydrosphinganine reductase (EC 1.1.1.102). Genes: SPAPADRAFT_59342 (G3AJP9)
  sphinganine + NADP(+) = 3-oxosphinganine + NADPH + H(+) [RHEA:22640]
Member: sphingolipid 8-(E)-desaturase (EC 1.14.19.18). Genes: SPAPADRAFT_140050 (G3AQF2)
  an N-acylsphing-4-enine + 2 Fe(II)-[cytochrome b5] + O2 + 2 H(+) = a (4E,8E)-4-sphinga-4,8-dienine ceramide + 2 Fe(III)-[cytochrome b5] + 2 H2O [RHEA:46280]
Member: sphingolipid 4-desaturase (EC 1.14.19.17). Genes: SPAPADRAFT_52340 (G3AT12)
  an N-acylsphinganine + 2 Fe(II)-[cytochrome b5] + O2 + 2 H(+) = an N-acylsphing-4-enine + 2 Fe(III)-[cytochrome b5] + 2 H2O [RHEA:46544]
Other members. Genes: SPAPADRAFT_62607 (G3ASX2)
